Longevity regulating pathway - multiple species - Pongo pygmaeus (Bornean orangutan)
KEGG pathway ppyg04213
Organism: Pongo pygmaeus (Bornean orangutan) (Eukaryotes > Animals > Mammals > Primates)
The steps and any description are KEGG's general ones. This genome's genes are matched to them by orthology.
Class: Organismal Systems > Aging

Interactions and regulation (reference wiring, genes placed by orthology):
  INS activates INSR/129044937 [INSR].
  INSR/129044937 [INSR] activates IRS1/IRS2/IRS4.
  IRS1/IRS2/IRS4 activates PIK3CD group (PIK3CD, PIK3CB, PIK3CA, PIK3R2, PIK3R1, PIK3R3).
  PIK3CD group activates Phosphatidylinositol-3,4,5-trisphosphate.
  Phosphatidylinositol-3,4,5-trisphosphate activates AKT1/AKT2/AKT3.
  AKT1/AKT2/AKT3 activates ADCY1 group (ADCY1, ADCY2, ADCY3, ADCY4, ADCY5, ADCY6, ADCY7, ADCY8, ADCY9).
  AKT1/AKT2/AKT3 inhibits FOXO1/FOXO3/129036284 [FOXO1] by phosphorylation.
  AKT1/AKT2/AKT3 activates MTOR/RPTOR/AKT1S1 by phosphorylation.
  AKT1/AKT2/AKT3 indirectly activates PRKAA2 group (PRKAA2, PRKAA1, PRKAB1, PRKAB2, PRKAG1, PRKAG3, PRKAG2).
  ADCY1 group activates 3',5'-Cyclic AMP.
  3',5'-Cyclic AMP activates PRKACA/PRKACB/PRKACG.
  PRKACA/PRKACB/PRKACG inhibits FOXO1/FOXO3/129036284 [FOXO1] by phosphorylation.
  FOXO1/FOXO3/129036284 [FOXO1] induces expression of SOD2, CAT and ATG5.
  PRKAA2 group inhibits MTOR/RPTOR/AKT1S1.
  MTOR/RPTOR/AKT1S1 activates RPS6KB2 group (RPS6KB2, RPS6KB1, 129016554 [RPS6KB], 129016567 [RPS6KB], 129016569 [RPS6KB], 129016996 [RPS6KB], 129017014 [RPS6KB]) by phosphorylation.
  IGF1 activates IGF1R.
  IGF1R activates HRAS/KRAS/NRAS.
  HRAS/KRAS/NRAS activates PIK3CD group.
  INS/IGF1 activates IGF1R.
  IGF1R activates IRS1 and PIK3CD group.
  IRS1 activates PIK3CD group.
  AKT1/AKT2/AKT3 inhibits FOXO3 by phosphorylation.
  AKT1/AKT2/AKT3 activates MTOR/RPTOR by phosphorylation.
  FOXO3 induces expression of SOD2/SOD1 and HSPA8 group (HSPA8, HSPA6, HSPA1L, HSPA1A, HSPA1B, CRYAB, 129040698 [HSPA1_6_8]).
  MTOR/RPTOR activates RPS6KB2 group by phosphorylation.
  MTOR/RPTOR inhibits EIF4EBP2.
  EIF4EBP2 induces expression of SOD2/SOD1 and HSPA8 group.
  SIRT1 activates FOXO1/FOXO3/129036284 [FOXO1].
  PRKAA2 group inhibits MTOR/RPTOR.
  HDAC1/HDAC2 indirectly inhibits SIRT1.
  INSR/129044937 [INSR] activates IRS1 and PIK3CD/PIK3CB/PIK3CA.
  IRS1 activates PIK3CD/PIK3CB/PIK3CA.
  PIK3CD/PIK3CB/PIK3CA activates Phosphatidylinositol-3,4,5-trisphosphate.
  RPS6KB2 group inhibits FOXA2.
  FOXA2 induces expression of SOD2 and CAT.
  FOXO3 induces expression of SOD2 and CAT.
  SIRT1 activates FOXO3.

Genes:
  PIK3CD (129008277): (RefSeq) phosphatidylinositol 4,5-bisphosphate 3-kinase catalytic subunit delta isoform isoform X1 [K00922; EC 2.7.1.153]
  PIK3CB (129033450): (RefSeq) phosphatidylinositol 4,5-bisphosphate 3-kinase catalytic subunit beta isoform isoform X1 [K00922; EC 2.7.1.153]
  PIK3CA (129034089): (RefSeq) phosphatidylinositol 4,5-bisphosphate 3-kinase catalytic subunit alpha isoform [K00922; EC 2.7.1.153]
  PIK3R2 (129020276): phosphoinositide-3-kinase regulatory subunit alpha/beta/delta [K02649]
  PIK3R1 (129036613): phosphoinositide-3-kinase regulatory subunit alpha/beta/delta [K02649]
  PIK3R3 (129037454): phosphoinositide-3-kinase regulatory subunit alpha/beta/delta [K02649]
  HRAS (129007179): GTPase HRas [K02833]
  HSPA8 (129007342): (RefSeq) heat shock cognate 71 kDa protein [K03283]
  HSPA6 (129036138): (RefSeq) heat shock 70 kDa protein 6 [K03283]
  HSPA1L (129038954): (RefSeq) heat shock 70 kDa protein 1-like [K03283]
  HSPA1A (129038955): (RefSeq) heat shock 70 kDa protein 1A [K03283]
  HSPA1B (129038956): (RefSeq) heat shock 70 kDa protein 1B [K03283]
  129040698: LOW QUALITY PROTEIN: heat shock cognate 71 kDa protein-like [K03283]
  CLPB (129008492): ATP-dependent Clp protease ATP-binding subunit ClpB [K03695]
  CAT (129008154): (RefSeq) catalase [K03781; EC 1.11.1.6]
  PRKACA (129019356): (RefSeq) cAMP-dependent protein kinase catalytic subunit alpha isoform X1 [K04345; EC 2.7.11.11]
  PRKACB (129034992): (RefSeq) cAMP-dependent protein kinase catalytic subunit beta isoform X1 [K04345; EC 2.7.11.11]
  PRKACG (129044040): (RefSeq) cAMP-dependent protein kinase catalytic subunit gamma [K04345; EC 2.7.11.11]
  AKT1 (129012311): (RefSeq) RAC-alpha serine/threonine-protein kinase isoform X1 [K04456; EC 2.7.11.1]
  AKT2 (129019700): (RefSeq) RAC-beta serine/threonine-protein kinase isoform X1 [K04456; EC 2.7.11.1]
  AKT3 (129043915): (RefSeq) RAC-gamma serine/threonine-protein kinase isoform X1 [K04456; EC 2.7.11.1]
  INS (129007934): (RefSeq) insulin [K04526]
  INSR (129020822): (RefSeq) insulin receptor isoform X1 [K04527; EC 2.7.10.1]
  129044937: LOW QUALITY PROTEIN: insulin receptor-like [K04527; EC 2.7.10.1]
  SOD2 (129038833): (RefSeq) superoxide dismutase [Mn], mitochondrial isoform X1 [K04564; EC 1.15.1.1]
  SOD1 (129022379): (RefSeq) superoxide dismutase [Cu-Zn] [K04565; EC 1.15.1.1]
  RPS6KB2 (129007480): (RefSeq) ribosomal protein S6 kinase beta-2 isoform X2 [K04688; EC 2.7.11.1]
  129016554: ribosomal protein S6 kinase beta-1-like isoform X1 [K04688; EC 2.7.11.1]
  129016567: ribosomal protein S6 kinase beta-1-like isoform X1 [K04688; EC 2.7.11.1]
  129016569: ribosomal protein S6 kinase beta-1-like isoform X1 [K04688; EC 2.7.11.1]
  129016996: ribosomal protein S6 kinase beta-1-like [K04688; EC 2.7.11.1]
  129017014: ribosomal protein S6 kinase beta-1-like isoform X2 [K04688; EC 2.7.11.1]
  RPS6KB1 (129017077): (RefSeq) ribosomal protein S6 kinase beta-1 isoform X1 [K04688; EC 2.7.11.1]
  IGF1R (129013948): (RefSeq) insulin-like growth factor 1 receptor isoform X1 [K05087; EC 2.7.10.1]
  IGF1 (129010938): (RefSeq) insulin-like growth factor I isoform X1 [K05459]
  HDAC1 (129020387): (RefSeq) histone deacetylase 1 isoform X1 [K06067; EC 3.5.1.98]
  HDAC2 (129038338): (RefSeq) histone deacetylase 2 [K06067; EC 3.5.1.98]
  IRS2 (129011530): insulin receptor substrate 2 [K07187]
  PRKAA2 (129011736): (RefSeq) 5'-AMP-activated protein kinase catalytic subunit alpha-2 isoform X1 [K07198; EC 2.7.11.31]
  PRKAA1 (129037473): (RefSeq) 5'-AMP-activated protein kinase catalytic subunit alpha-1 isoform X1 [K07198; EC 2.7.11.31]
  PRKAB1 (129009975): 5'-AMP-activated protein kinase, regulatory beta subunit [K07199]
  PRKAB2 (129028477): 5'-AMP-activated protein kinase, regulatory beta subunit [K07199]
  PRKAG1 (129009396): 5'-AMP-activated protein kinase, regulatory gamma subunit [K07200]
  PRKAG3 (129031814): 5'-AMP-activated protein kinase, regulatory gamma subunit [K07200]
  PRKAG2 (129039991): 5'-AMP-activated protein kinase, regulatory gamma subunit [K07200]
  FOXO1 (129011247): forkhead box protein O1 [K07201]
  129036284: forkhead box protein O1 [K07201]
  MTOR (129008000): (RefSeq) serine/threonine-protein kinase mTOR [K07203; EC 2.7.11.1]
  RPTOR (129017804): regulatory associated protein of mTOR [K07204]
  KRAS (129009714): GTPase KRas [K07827]
  NRAS (129019833): GTPase NRas [K07828]
  FOXA2 (129021778): forkhead box protein A2, hepatocyte nuclear factor 3-beta [K08035]
  ADCY1 (129040360): (RefSeq) adenylate cyclase type 1 [K08041; EC 4.6.1.1]
  ADCY2 (129036477): (RefSeq) adenylate cyclase type 2 isoform X1 [K08042; EC 4.6.1.1]
  ADCY3 (129030192): (RefSeq) adenylate cyclase type 3 isoform X1 [K08043; EC 4.6.1.1]
  ADCY4 (129012612): (RefSeq) adenylate cyclase type 4 isoform X1 [K08044; EC 4.6.1.1]
  ADCY5 (129032789): (RefSeq) adenylate cyclase type 5 isoform X1 [K08045; EC 4.6.1.1]
  ADCY6 (129009382): (RefSeq) adenylate cyclase type 6 isoform X2 [K08046; EC 4.6.1.1]
  ADCY7 (129015265): (RefSeq) adenylate cyclase type 7 [K08047; EC 4.6.1.1]
  ADCY8 (129043074): (RefSeq) adenylate cyclase type 8 isoform X1 [K08048; EC 4.6.1.1]
  ADCY9 (129016354): (RefSeq) adenylate cyclase type 9 isoform X2 [K08049; EC 4.6.1.1]
  ATG5 (129037802): autophagy-related protein 5 [K08339]
  FOXO3 (129037828): forkhead box protein O3 [K09408]
  CRYAB (129008250): crystallin, alpha B [K09542]
  SIRT1 (129006724): (RefSeq) NAD-dependent protein deacetylase sirtuin-1 isoform X1 [K11411; EC 2.3.1.286]
  IRS1 (129031768): insulin receptor substrate 1 [K16172]
  AKT1S1 (129020477): proline-rich AKT1 substrate 1 [K16184]
  IRS4 (129024624): insulin receptor substrate 4 [K17446]
  EIF4EBP2 (129006240): eukaryotic translation initiation factor 4E binding protein 2 [K18644]
